Organism: Exophiala xenobiotica. Proteins placed by automatic annotation (unreviewed entries).

Member: tetrahydrofolate synthase (EC 6.3.2.17). Genes: PV05_02098 (A0A0D2CAQ6), PV05_06618 (A0A0D2EFM9)
  (6S)-5,6,7,8-tetrahydrofolyl-(gamma-L-Glu)(n) + L-glutamate + ATP = (6S)-5,6,7,8-tetrahydrofolyl-(gamma-L-Glu)(n+1) + ADP + phosphate + H(+) [RHEA:10580]
Member: dihydrofolate synthase (EC 6.3.2.12). Genes: PV05_08318 (A0A0D2EBF4)
  7,8-dihydropteroate + L-glutamate + ATP = 7,8-dihydrofolate + ADP + phosphate + H(+) [RHEA:23584]

Pathway: tetrahydrofolylpolyglutamate biosynthesis (cofactor biosynthesis) in Exophiala xenobiotica.
